One subsystem of EMBL GEMs Actinomadura mexicana DSM 44485, a genome-scale metabolic model of Actinomadura mexicana DSM 44485: 119 reactions and 25 genes.
The model file names no subsystems; reactions are grouped by the subsystem or pathway that their identifiers have in BiGG, VMH, KEGG or MetaCyc, so a group may be only a fragment of its pathway.

1. Acyl-(acyl carrier protein):phosphate acyltransferase (C12:0)
   Dodecanoyl-ACP (n-C12:0ACP) + H+ + Phosphate -> Acyl carrier protein + Dodecanoly-phosphate (n-C12:0)  (cytosol)
   Genes: WP_089311176.1

2. Acyl-phosphate:glycerol-3-phosphate acyltransferase (C12:0)
   Dodecanoly-phosphate (n-C12:0) + Glycerol 3-phosphate -> 1-dodecanoyl-sn-glycerol 3-phosphate + H+ + Phosphate  (cytosol)
   Genes: WP_089311026.1

3. 1-tetradecanoyl-sn-glycerol 3-phosphate O-acyltransferase (n-C12:0), EC 2.3.1.51
   1-dodecanoyl-sn-glycerol 3-phosphate + Dodecanoyl-ACP (n-C12:0ACP) -> Acyl carrier protein + 1,2-didodecanoyl-sn-glycerol 3-phosphate  (cytosol)
   Genes: WP_089315576.1

4. CDP-diacylglycerol synthetase (n-C12:0), EC 2.7.7.41
   CTP + H+ + 1,2-didodecanoyl-sn-glycerol 3-phosphate -> CDP-1,2-didodecanoylglycerol + Diphosphate  (cytosol)
   Genes: WP_089313023.1

5. Phosphatidylglycerol synthase (n-C12:0), EC 2.7.8.5
   CDP-1,2-didodecanoylglycerol + Glycerol 3-phosphate -> CMP + H+ + Phosphatidylglycerophosphate (didodecanoyl, n-C12:0)  (cytosol)

6. Phosphatidylglycerol phosphate phosphatase (n-C14:0), EC 3.1.3.27
   H2O + Phosphatidylglycerophosphate (didodecanoyl, n-C12:0) -> Phosphatidylglycerol (didodecanoyl, n-C12:0) + Phosphate  (cytosol)

7. Phosphatidate phosphatase (n-C12:0)
   H2O + 1,2-didodecanoyl-sn-glycerol 3-phosphate -> 1,2-Diacyl-sn-glycerol (didodecanoyl, n-C12:0) + Phosphate  (cytosol)

8. Diacylglycerol kinase (n-C12:0)
   1,2-Diacyl-sn-glycerol (didodecanoyl, n-C12:0) + ATP -> ADP + H+ + 1,2-didodecanoyl-sn-glycerol 3-phosphate  (cytosol)
   Genes: WP_089314344.1

9. Acylphosphatase (C12:0)
   Dodecanoly-phosphate (n-C12:0) + H2O -> Dodecanoate (n-C12:0) + 2 H+ + Phosphate  (cytosol)
   Genes: WP_089312890.1

10. 2-acyl-glycerophospho-ethanolamine acyltransferase (n-C12:0)
   2-Acyl-sn-glycero-3-phosphoethanolamine (n-C12:0) + ATP + Dodecanoate (n-C12:0) -> AMP + Phosphatidylethanolamine (didodecanoyl, n-C12:0) + Diphosphate  (cytosol)
   Genes: WP_089309903.1

11. Acyl-(acyl carrier protein):phosphate acyltransferase (C14:0)
   H+ + Myristoyl-ACP (n-C14:0ACP) + Phosphate -> Acyl carrier protein + Tetradecanoyl-phosphate (n-C14:0)  (cytosol)
   Genes: WP_089311176.1

12. Acyl-phosphate:glycerol-3-phosphate acyltransferase (C14:0)
   Glycerol 3-phosphate + Tetradecanoyl-phosphate (n-C14:0) -> 1-tetradecanoyl-sn-glycerol 3-phosphate + H+ + Phosphate  (cytosol)
   Genes: WP_089311026.1

13. 1-tetradecanoyl-sn-glycerol 3-phosphate O-acyltransferase (n-C14:0), EC 2.3.1.51
   1-tetradecanoyl-sn-glycerol 3-phosphate + Myristoyl-ACP (n-C14:0ACP) -> Acyl carrier protein + 1,2-ditetradecanoyl-sn-glycerol 3-phosphate  (cytosol)
   Genes: WP_089315576.1

14. CDP-diacylglycerol synthetase (n-C14:0), EC 2.7.7.41
   CTP + H+ + 1,2-ditetradecanoyl-sn-glycerol 3-phosphate -> CDP-1,2-ditetradecanoylglycerol + Diphosphate  (cytosol)
   Genes: WP_089313023.1

15. Phosphatidylglycerol synthase (n-C14:0)
   CDP-1,2-ditetradecanoylglycerol + Glycerol 3-phosphate -> CMP + H+ + Phosphatidylglycerophosphate (ditetradecanoyl, n-C14:0)  (cytosol)

16. Phosphatidylglycerol phosphate phosphatase (n-C14:0)
   H2O + Phosphatidylglycerophosphate (ditetradecanoyl, n-C14:0) -> Phosphatidylglycerol (ditetradecanoyl, n-C14:0) + Phosphate  (cytosol)

17. Phosphatidate phosphatase (n-C14:0)
   H2O + 1,2-ditetradecanoyl-sn-glycerol 3-phosphate -> 1,2-Diacyl-sn-glycerol (ditetradecanoyl, n-C14:0) + Phosphate  (cytosol)

18. Diacylglycerol kinase (n-C14:0)
   1,2-Diacyl-sn-glycerol (ditetradecanoyl, n-C14:0) + ATP -> ADP + H+ + 1,2-ditetradecanoyl-sn-glycerol 3-phosphate  (cytosol)
   Genes: WP_089314344.1

19. Acylphosphatase (C14:0)
   H2O + Tetradecanoyl-phosphate (n-C14:0) -> 2 H+ + Phosphate + Tetradecanoate (n-C14:0)  (cytosol)
   Genes: WP_089312890.1

20. 2-acyl-glycerophospho-ethanolamine acyltransferase (n-C14:0)
   2-Acyl-sn-glycero-3-phosphoethanolamine (n-C14:0) + ATP + Tetradecanoate (n-C14:0) -> AMP + Phosphatidylethanolamine (ditetradecanoyl, n-C14:0) + Diphosphate  (cytosol)
   Genes: WP_089309903.1

21. Acyl-(acyl carrier protein):phosphate acyltransferase (C14:1)
   H+ + Phosphate + Cis-tetradec-7-enoyl-[acyl-carrier protein] (n-C14:1) -> Acyl carrier protein + Tetradecanoyl-phosphate (n-C14:1)  (cytosol)
   Genes: WP_089311176.1

22. Acyl-phosphate:glycerol-3-phosphate acyltransferase (C14:1)
   Glycerol 3-phosphate + Tetradecanoyl-phosphate (n-C14:1) -> 1-tetradec-7-enoyl-sn-glycerol 3-phosphate + H+ + Phosphate  (cytosol)
   Genes: WP_089311026.1

23. 1-tetradec-7-enoyl-sn-glycerol 3-phosphate O-acyltransferase (n-C14:1), EC 2.3.1.51
   1-tetradec-7-enoyl-sn-glycerol 3-phosphate + Cis-tetradec-7-enoyl-[acyl-carrier protein] (n-C14:1) -> Acyl carrier protein + 1,2-ditetradec-7-enoyl-sn-glycerol 3-phosphate  (cytosol)
   Genes: WP_089315576.1

24. CDP-diacylglycerol synthetase (n-C14:1), EC 2.7.7.41
   CTP + H+ + 1,2-ditetradec-7-enoyl-sn-glycerol 3-phosphate -> CDP-1,2-ditetradec-7-enoylglycerol + Diphosphate  (cytosol)

25. Phosphatidylglycerol synthase (n-C14:1)
   CDP-1,2-ditetradec-7-enoylglycerol + Glycerol 3-phosphate -> CMP + H+ + Phosphatidylglycerophosphate (ditetradec-7-enoyl, n-C14:1)  (cytosol)

26. Phosphatidylglycerol phosphate phosphatase (n-C14:1)
   H2O + Phosphatidylglycerophosphate (ditetradec-7-enoyl, n-C14:1) -> Phosphatidylglycerol (ditetradec-7-enoyl, n-C14:1) + Phosphate  (cytosol)

27. Phosphatidate phosphatase (n-C14:1)
   H2O + 1,2-ditetradec-7-enoyl-sn-glycerol 3-phosphate -> 1,2-Diacyl-sn-glycerol (ditetradec-7-enoyl, n-C14:1) + Phosphate  (cytosol)

28. Diacylglycerol kinase (n-C14:1)
   1,2-Diacyl-sn-glycerol (ditetradec-7-enoyl, n-C14:1) + ATP -> ADP + H+ + 1,2-ditetradec-7-enoyl-sn-glycerol 3-phosphate  (cytosol)
   Genes: WP_089314344.1

29. Acylphosphatase (C14:1)
   H2O + Tetradecanoyl-phosphate (n-C14:1) -> 2 H+ + Phosphate + Tetradecenoate (n-C14:1)  (cytosol)
   Genes: WP_089312890.1

30. 2-acyl-glycerophospho-ethanolamine acyltransferase (n-C14:1)
   2-Acyl-sn-glycero-3-phosphoethanolamine (n-C14:1) + ATP + Tetradecenoate (n-C14:1) -> AMP + Phosphatidylethanolamine (ditetradec-7-enoyl, n-C14:1) + Diphosphate  (cytosol)
   Genes: WP_089309903.1

31. Acyl-(acyl carrier protein):phosphate acyltransferase (C16:0)
   H+ + Palmitoyl-ACP (n-C16:0ACP) + Phosphate -> Acyl carrier protein + Hexadecanoyl-phosphate (n-C16:0)  (cytosol)
   Genes: WP_089311176.1

32. Acyl-phosphate:glycerol-3-phosphate acyltransferase (C16:0)
   Glycerol 3-phosphate + Hexadecanoyl-phosphate (n-C16:0) -> 1-hexadecanoyl-sn-glycerol 3-phosphate + H+ + Phosphate  (cytosol)
   Genes: WP_089311026.1

33. 1-hexadecanoyl-sn-glycerol 3-phosphate O-acyltransferase (n-C16:0), EC 2.3.1.51
   1-hexadecanoyl-sn-glycerol 3-phosphate + Palmitoyl-ACP (n-C16:0ACP) -> Acyl carrier protein + 1,2-dihexadecanoyl-sn-glycerol 3-phosphate  (cytosol)
   Genes: WP_089312432.1 or WP_089315576.1

34. CDP-diacylglycerol synthetase (n-C16:0), EC 2.7.7.41
   CTP + H+ + 1,2-dihexadecanoyl-sn-glycerol 3-phosphate -> CDP-1,2-dihexadecanoylglycerol + Diphosphate  (cytosol)
   Genes: WP_089313023.1 or WP_089313044.1

35. CDPPT160
   CDP-1,2-dihexadecanoylglycerol + Myo-Inositol -> CMP + H+ + Phosphatidyl 1D myo inositol  (cytosol)
   Genes: WP_089316285.1

36. Phosphatidylglycerol synthase (n-C16:0), EC 2.7.8.5
   CDP-1,2-dihexadecanoylglycerol + Glycerol 3-phosphate -> CMP + H+ + Phosphatidylglycerophosphate (dihexadecanoyl, n-C16:0)  (cytosol)
   Genes: WP_089312753.1 or WP_089315729.1

37. Phosphatidylglycerol phosphate phosphatase (n-C16:0), EC 3.1.3.27
   H2O + Phosphatidylglycerophosphate (dihexadecanoyl, n-C16:0) -> Phosphatidylglycerol (dihexadecanoyl, n-C16:0) + Phosphate  (cytosol)

38. Phosphatidylserine syntase (n-C16:0), EC 2.7.8.8
   CDP-1,2-dihexadecanoylglycerol + L-Serine -> CMP + H+ + Phosphatidylserine (dihexadecanoyl, n-C16:0)  (cytosol)

39. Phosphatidylserine decarboxylase (n-C16:0), EC 4.1.1.65
   H+ + Phosphatidylserine (dihexadecanoyl, n-C16:0) -> CO2 + Phosphatidylethanolamine (dihexadecanoyl, n-C16:0)  (cytosol)

40. Phosphatidate phosphatase (n-C16:0), EC 3.1.3.4
   H2O + 1,2-dihexadecanoyl-sn-glycerol 3-phosphate -> 1,2-Diacyl-sn-glycerol (dihexadecanoyl, n-C16:0) + Phosphate  (cytosol)
   Genes: WP_089310751.1

41. Diacylglycerol kinase (n-C16:0), EC 2.7.1.107
   1,2-Diacyl-sn-glycerol (dihexadecanoyl, n-C16:0) + ATP -> ADP + H+ + 1,2-dihexadecanoyl-sn-glycerol 3-phosphate  (cytosol)
   Genes: WP_089310032.1 or WP_089314344.1

42. Acylphosphatase (C16:0)
   H2O + Hexadecanoyl-phosphate (n-C16:0) -> 2 H+ + Hexadecanoate (n-C16:0) + Phosphate  (cytosol)
   Genes: WP_089312890.1

43. 2-acyl-glycerophospho-ethanolamine acyltransferase (n-C16:0), EC 2.3.1.40
   2-Acyl-sn-glycero-3-phosphoethanolamine (n-C16:0) + ATP + Hexadecanoate (n-C16:0) -> AMP + Phosphatidylethanolamine (dihexadecanoyl, n-C16:0) + Diphosphate  (cytosol)
   Genes: WP_089309903.1

44. Acyl-(acyl carrier protein):phosphate acyltransferase (C16:1)
   H+ + Cis-hexadec-9-enoyl-[acyl-carrier protein] (n-C16:1) + Phosphate -> Acyl carrier protein + Hexadecanoyl-phosphate (n-C16:1)  (cytosol)
   Genes: WP_089311176.1

45. Acyl-phosphate:glycerol-3-phosphate acyltransferase (C16:1)
   Glycerol 3-phosphate + Hexadecanoyl-phosphate (n-C16:1) -> 1-hexadec-9-enoyl-sn-glycerol 3-phosphate + H+ + Phosphate  (cytosol)
   Genes: WP_089311026.1

46. 1-hexadec-7-enoyl-sn-glycerol 3-phosphate O-acyltransferase (n-C16:1), EC 2.3.1.51
   1-hexadec-9-enoyl-sn-glycerol 3-phosphate + Cis-hexadec-9-enoyl-[acyl-carrier protein] (n-C16:1) -> Acyl carrier protein + 1,2-dihexadec-9-enoyl-sn-glycerol 3-phosphate  (cytosol)
   Genes: WP_089315576.1

47. CDP-diacylglycerol synthetase (n-C16:1), EC 2.7.7.41
   CTP + H+ + 1,2-dihexadec-9-enoyl-sn-glycerol 3-phosphate -> CDP-1,2-dihexadec-9-enoylglycerol + Diphosphate  (cytosol)
   Genes: WP_089313023.1

48. Phosphatidylglycerol synthase (n-C16:1), EC 2.7.8.5
   CDP-1,2-dihexadec-9-enoylglycerol + Glycerol 3-phosphate -> CMP + H+ + Phosphatidylglycerophosphate (dihexadec-9-enoyl, n-C16:1)  (cytosol)

49. Phosphatidylglycerol phosphate phosphatase (n-C16:1), EC 3.1.3.27
   H2O + Phosphatidylglycerophosphate (dihexadec-9-enoyl, n-C16:1) -> Phosphatidylglycerol (dihexadec-9-enoyl, n-C16:1) + Phosphate  (cytosol)

50. Phosphatidate phosphatase (n-C16:1)
   H2O + 1,2-dihexadec-9-enoyl-sn-glycerol 3-phosphate -> 1,2-Diacyl-sn-glycerol (dihexadec-9-enoyl, n-C16:1) + Phosphate  (cytosol)

51. Diacylglycerol kinase (n-C16:1)
   1,2-Diacyl-sn-glycerol (dihexadec-9-enoyl, n-C16:1) + ATP -> ADP + H+ + 1,2-dihexadec-9-enoyl-sn-glycerol 3-phosphate  (cytosol)
   Genes: WP_089314344.1

52. Acylphosphatase (C16:1)
   H2O + Hexadecanoyl-phosphate (n-C16:1) -> 2 H+ + Hexadecenoate (n-C16:1) + Phosphate  (cytosol)
   Genes: WP_089312890.1

53. 2-acyl-glycerophospho-ethanolamine acyltransferase (n-C16:1)
   2-Acyl-sn-glycero-3-phosphoethanolamine (n-C16:1) + ATP + Hexadecenoate (n-C16:1) -> AMP + Phosphatidylethanolamine (dihexadec-9enoyl, n-C16:1) + Diphosphate  (cytosol)
   Genes: WP_089309903.1

54. Acyl-(acyl carrier protein):phosphate acyltransferase (C18:0)
   H+ + Octadecanoyl-ACP (n-C18:0ACP) + Phosphate -> Acyl carrier protein + Octadecanoyl-phosphate (n-C18:0)  (cytosol)
   Genes: WP_089311176.1

55. Acyl-phosphate:glycerol-3-phosphate acyltransferase (C18:0)
   Glycerol 3-phosphate + Octadecanoyl-phosphate (n-C18:0) -> 1-octadecanoyl-sn-glycerol 3-phosphate + H+ + Phosphate  (cytosol)
   Genes: WP_089311026.1

56. 1-octadecanoyl-sn-glycerol 3-phosphate O-acyltransferase (n-C18:0), EC 2.3.1.51
   1-octadecanoyl-sn-glycerol 3-phosphate + Octadecanoyl-ACP (n-C18:0ACP) -> Acyl carrier protein + 1,2-dioctadecanoyl-sn-glycerol 3-phosphate  (cytosol)
   Genes: WP_089315576.1

57. CDP-diacylglycerol synthetase (n-C18:0), EC 2.7.7.41
   CTP + H+ + 1,2-dioctadecanoyl-sn-glycerol 3-phosphate -> CDP-1,2-dioctadecanoylglycerol + Diphosphate  (cytosol)
   Genes: WP_089313023.1

58. Phosphatidylglycerol synthase (n-C18:0), EC 2.7.8.5
   CDP-1,2-dioctadecanoylglycerol + Glycerol 3-phosphate -> CMP + H+ + Phosphatidylglycerophosphate (dioctadecanoyl, n-C18:0)  (cytosol)

59. Phosphatidylglycerol phosphate phosphatase (n-C18:0), EC 3.1.3.27
   H2O + Phosphatidylglycerophosphate (dioctadecanoyl, n-C18:0) -> Phosphatidylglycerol (dioctadecanoyl, n-C18:0) + Phosphate  (cytosol)

60. Phosphatidylserine syntase (n-C18:0), EC 2.7.8.8
   CDP-1,2-dioctadecanoylglycerol + L-Serine -> CMP + H+ + Phosphatidylserine (dioctadecanoyl, n-C18:0)  (cytosol)

61. Phosphatidylserine decarboxylase (n-C18:0), EC 4.1.1.65
   H+ + Phosphatidylserine (dioctadecanoyl, n-C18:0) -> CO2 + Phosphatidylethanolamine (dioctadecanoyl, n-C18:0)  (cytosol)

62. Phosphatidate phosphatase (n-C18:0)
   H2O + 1,2-dioctadecanoyl-sn-glycerol 3-phosphate -> 1,2-Diacyl-sn-glycerol (dioctadecanoyl, n-C18:0) + Phosphate  (cytosol)

63. Diacylglycerol kinase (n-C18:0)
   1,2-Diacyl-sn-glycerol (dioctadecanoyl, n-C18:0) + ATP -> ADP + H+ + 1,2-dioctadecanoyl-sn-glycerol 3-phosphate  (cytosol)
   Genes: WP_089314344.1

64. Acylphosphatase (C18:0)
   H2O + Octadecanoyl-phosphate (n-C18:0) -> 2 H+ + Octadecanoate (n-C18:0) + Phosphate  (cytosol)
   Genes: WP_089312890.1

65. 2-acyl-glycerophospho-ethanolamine acyltransferase (n-C18:0), EC 2.3.1.40
   2-Acyl-sn-glycero-3-phosphoethanolamine (n-C18:0) + ATP + Octadecanoate (n-C18:0) -> AMP + Phosphatidylethanolamine (dioctadecanoyl, n-C18:0) + Diphosphate  (cytosol)
   Genes: WP_089309903.1

66. Acyl-(acyl carrier protein):phosphate acyltransferase (C18:1)
   H+ + Cis-octadec-11-enoyl-[acyl-carrier protein] (n-C18:1) + Phosphate -> Acyl carrier protein + Octadecanoyl-phosphate (n-C18:1)  (cytosol)
   Genes: WP_089311176.1

67. Acyl-phosphate:glycerol-3-phosphate acyltransferase (C18:1)
   Glycerol 3-phosphate + Octadecanoyl-phosphate (n-C18:1) -> 1-octadec-11-enoyl-sn-glycerol 3-phosphate + H+ + Phosphate  (cytosol)
   Genes: WP_089311026.1

68. 1-octadec-7-enoyl-sn-glycerol 3-phosphate O-acyltransferase (n-C18:1), EC 2.3.1.51
   1-octadec-11-enoyl-sn-glycerol 3-phosphate + Cis-octadec-11-enoyl-[acyl-carrier protein] (n-C18:1) -> Acyl carrier protein + 1,2-dioctadec-11-enoyl-sn-glycerol 3-phosphate  (cytosol)
   Genes: WP_089315576.1

69. CDP-diacylglycerol synthetase (n-C18:1), EC 2.7.7.41
   CTP + H+ + 1,2-dioctadec-11-enoyl-sn-glycerol 3-phosphate -> CDP-1,2-dioctadec-11-enoylglycerol + Diphosphate  (cytosol)
   Genes: WP_089313023.1

70. Phosphatidylglycerol synthase (n-C18:1), EC 2.7.8.5
   CDP-1,2-dioctadec-11-enoylglycerol + Glycerol 3-phosphate -> CMP + H+ + Phosphatidylglycerophosphate (dioctadec-11-enoyl, n-C18:1)  (cytosol)

71. Phosphatidylglycerol phosphate phosphatase (n-C18:1), EC 3.1.3.27
   H2O + Phosphatidylglycerophosphate (dioctadec-11-enoyl, n-C18:1) -> Phosphatidylglycerol (dioctadec-11-enoyl, n-C18:1) + Phosphate  (cytosol)

72. Phosphatidate phosphatase (n-C18:1)
   H2O + 1,2-dioctadec-11-enoyl-sn-glycerol 3-phosphate -> 1,2-Diacyl-sn-glycerol (dioctadec-11-enoyl, n-C18:1) + Phosphate  (cytosol)

73. Diacylglycerol kinase (n-C18:1)
   1,2-Diacyl-sn-glycerol (dioctadec-11-enoyl, n-C18:1) + ATP -> ADP + H+ + 1,2-dioctadec-11-enoyl-sn-glycerol 3-phosphate  (cytosol)
   Genes: WP_089314344.1

74. Acylphosphatase (C18:1)
   H2O + Octadecanoyl-phosphate (n-C18:1) -> 2 H+ + Octadecenoate (n-C18:1) + Phosphate  (cytosol)
   Genes: WP_089312890.1

75. 2-acyl-glycerophospho-ethanolamine acyltransferase (n-C18:1)
   2-Acyl-sn-glycero-3-phosphoethanolamine (n-C18:1) + ATP + Octadecenoate (n-C18:1) -> AMP + Phosphatidylethanolamine (dioctadec-11-enoyl, n-C18:1) + Diphosphate  (cytosol)
   Genes: WP_089309903.1

76. Glycerophosphodiester phosphodiesterase (Glycerophosphoglycerol), EC 3.1.4.46
   Glycerophosphoglycerol + H2O -> Glycerol + Glycerol 3-phosphate + H+  (cytosol)
   Genes: WP_089315870.1 or WP_089317050.1

77. Glycerol-3-phosphate dehydrogenase (NAD), EC 1.1.1.94
   Glycerol 3-phosphate + NAD+ <-> Dihydroxyacetone phosphate + H+ + NADH  (cytosol)
   Genes: WP_089313046.1 or WP_089313813.1 or WP_089314402.1 or WP_089314888.1

78. Lysophospholipase L2 (2-acylglycerophosphoethanolamine, n-C16:0), EC 3.1.1.5
   2-Acyl-sn-glycero-3-phosphoethanolamine (n-C16:0) + H2O -> Sn-Glycero-3-phosphoethanolamine + H+ + Hexadecanoate (n-C16:0)  (cytosol)
   Genes: WP_089313291.1

79. Glycerophosphodiester phosphodiesterase (Glycerophosphoethanolamine), EC 3.1.4.46
   Sn-Glycero-3-phosphoethanolamine + H2O -> Ethanolamine + Glycerol 3-phosphate + H+  (cytosol)
   Genes: WP_089313196.1 or WP_089315870.1 or WP_089317050.1

80. Lysophospholipase L2 (2-acylglycerophosphoethanolamine, n-C18:0), EC 3.1.1.5
   2-Acyl-sn-glycero-3-phosphoethanolamine (n-C18:0) + H2O -> Sn-Glycero-3-phosphoethanolamine + H+ + Octadecanoate (n-C18:0)  (cytosol)
   Genes: WP_089313291.1

81. Phosphatidylglycerol phosphate phosphatase (periplasm, n-C16:0), EC 3.1.3.27
   H2O + Phosphatidylglycerophosphate (dihexadecanoyl, n-C16:0) -> Phosphatidylglycerol (dihexadecanoyl, n-C16:0) + Phosphate  (periplasm)

82. Cardiolipin synthase (periplasmic, n-C16:0)
   2 Phosphatidylglycerol (dihexadecanoyl, n-C16:0) <-> Cardiolipin (tetrahexadecanoyl, n-C16:0) + Glycerol  (periplasm)
   Genes: WP_089309689.1 or WP_089312337.1

83. Cardiolipin hydrolase (periplasm, n-C16:0)
   Cardiolipin (tetrahexadecanoyl, n-C16:0) + H2O -> H+ + 1,2-dihexadecanoyl-sn-glycerol 3-phosphate + Phosphatidylglycerol (dihexadecanoyl, n-C16:0)  (periplasm)

84. Phospholipase A2 (phosphatidate, n-C16:0) (periplasm), EC 3.1.1.4
   H2O + 1,2-dihexadecanoyl-sn-glycerol 3-phosphate -> 1-hexadecanoyl-sn-glycerol 3-phosphate + H+ + Hexadecanoate (n-C16:0)  (periplasm)

85. Lysophospholipase L1 (2-acylglycerophosphotidate, n-C16:0) (periplasm), EC 3.1.1.5
   1-hexadecanoyl-sn-glycerol 3-phosphate + H2O -> Glycerol 3-phosphate + H+ + Hexadecanoate (n-C16:0)  (periplasm)
   Genes: WP_089311289.1

86. Phospholipase A2 (phosphatidylglycerol, n-C16:0) (periplasm)
   H2O + Phosphatidylglycerol (dihexadecanoyl, n-C16:0) -> 1-Acyl-sn-glycero-3-phosphoglycerol (n-C16:0) + H+ + Hexadecanoate (n-C16:0)  (periplasm)

87. Lysophospholipase L1 (2-acylglycerophosphoglycerol, n-C16:0) (periplasm)
   1-Acyl-sn-glycero-3-phosphoglycerol (n-C16:0) + H2O -> Glycerophosphoglycerol + H+ + Hexadecanoate (n-C16:0)  (periplasm)
   Genes: WP_089311289.1

88. Cardiolipin synthase (periplasmic, n-C12:0)
   2 Phosphatidylglycerol (didodecanoyl, n-C12:0) <-> Cardiolipin (tetradodecanoyl, n-C12:0) + Glycerol  (periplasm)
   Genes: WP_089309689.1 or WP_089312337.1

89. Cardiolipin hydrolase (periplasm, n-C12:0)
   Cardiolipin (tetradodecanoyl, n-C12:0) + H2O -> H+ + 1,2-didodecanoyl-sn-glycerol 3-phosphate + Phosphatidylglycerol (didodecanoyl, n-C12:0)  (periplasm)

90. Phospholipase A2 (phosphatidate, n-C12:0) (periplasm), EC 3.1.1.4
   H2O + 1,2-didodecanoyl-sn-glycerol 3-phosphate -> 1-dodecanoyl-sn-glycerol 3-phosphate + Dodecanoate (n-C12:0) + H+  (periplasm)

91. Lysophospholipase L1 (2-acylglycerophosphotidate, n-C12:0) (periplasm), EC 3.1.1.5
   1-dodecanoyl-sn-glycerol 3-phosphate + H2O -> Dodecanoate (n-C12:0) + Glycerol 3-phosphate + H+  (periplasm)
   Genes: WP_089311289.1

92. Cardiolipin synthase (periplasmic, n-C14:0)
   2 Phosphatidylglycerol (ditetradecanoyl, n-C14:0) <-> Cardiolipin (tetratetradecanoyl, n-C14:0) + Glycerol  (periplasm)
   Genes: WP_089309689.1 or WP_089312337.1

93. Cardiolipin hydrolase (periplasm, n-C14:0)
   Cardiolipin (tetratetradecanoyl, n-C14:0) + H2O -> H+ + 1,2-ditetradecanoyl-sn-glycerol 3-phosphate + Phosphatidylglycerol (ditetradecanoyl, n-C14:0)  (periplasm)

94. Phospholipase A2 (phosphatidate, n-C14:0) (periplasm), EC 3.1.1.4
   H2O + 1,2-ditetradecanoyl-sn-glycerol 3-phosphate -> 1-tetradecanoyl-sn-glycerol 3-phosphate + H+ + Tetradecanoate (n-C14:0)  (periplasm)

95. Lysophospholipase L1 (2-acylglycerophosphotidate, n-C14:0) (periplasm), EC 3.1.1.5
   1-tetradecanoyl-sn-glycerol 3-phosphate + H2O -> Glycerol 3-phosphate + H+ + Tetradecanoate (n-C14:0)  (periplasm)
   Genes: WP_089311289.1

96. Cardiolipin synthase (periplasmic, n-C14:1)
   2 Phosphatidylglycerol (ditetradec-7-enoyl, n-C14:1) <-> Cardiolipin (tetratetradec-7-enoyl, n-C14:1) + Glycerol  (periplasm)
   Genes: WP_089309689.1 or WP_089312337.1

97. Cardiolipin hydrolase (periplasm, n-C14:1)
   Cardiolipin (tetratetradec-7-enoyl, n-C14:1) + H2O -> H+ + 1,2-ditetradec-7-enoyl-sn-glycerol 3-phosphate + Phosphatidylglycerol (ditetradec-7-enoyl, n-C14:1)  (periplasm)

98. Phospholipase A2 (phosphatidate, n-C14:1) (periplasm), EC 3.1.1.4
   H2O + 1,2-ditetradec-7-enoyl-sn-glycerol 3-phosphate -> 1-tetradec-7-enoyl-sn-glycerol 3-phosphate + H+ + Tetradecenoate (n-C14:1)  (periplasm)

99. Lysophospholipase L1 (2-acylglycerophosphotidate, n-C14:1) (periplasm), EC 3.1.1.5
   1-tetradec-7-enoyl-sn-glycerol 3-phosphate + H2O -> Glycerol 3-phosphate + H+ + Tetradecenoate (n-C14:1)  (periplasm)
   Genes: WP_089311289.1

100. Cardiolipin synthase (periplasmic, n-C16:1)
   2 Phosphatidylglycerol (dihexadec-9-enoyl, n-C16:1) <-> Cardiolipin (tetrahexadec-9-enoyl, n-C16:1) + Glycerol  (periplasm)
   Genes: WP_089309689.1 or WP_089312337.1

101. Cardiolipin hydrolase (periplasm, n-C16:1)
   Cardiolipin (tetrahexadec-9-enoyl, n-C16:1) + H2O -> H+ + 1,2-dihexadec-9-enoyl-sn-glycerol 3-phosphate + Phosphatidylglycerol (dihexadec-9-enoyl, n-C16:1)  (periplasm)

102. Phospholipase A2 (phosphatidate, n-C16:1) (periplasm)
   H2O + 1,2-dihexadec-9-enoyl-sn-glycerol 3-phosphate -> 1-hexadec-9-enoyl-sn-glycerol 3-phosphate + H+ + Hexadecenoate (n-C16:1)  (periplasm)

103. Lysophospholipase L1 (2-acylglycerophosphotidate, n-C16:1) (periplasm)
   1-hexadec-9-enoyl-sn-glycerol 3-phosphate + H2O -> Glycerol 3-phosphate + H+ + Hexadecenoate (n-C16:1)  (periplasm)
   Genes: WP_089311289.1

104. Cardiolipin synthase (periplasmic, n-C18:0)
   2 Phosphatidylglycerol (dioctadecanoyl, n-C18:0) <-> Cardiolipin (tetraoctadecanoyl, n-C18:0) + Glycerol  (periplasm)
   Genes: WP_089309689.1 or WP_089312337.1

105. Cardiolipin hydrolase (periplasm, n-C18:0)
   Cardiolipin (tetraoctadecanoyl, n-C18:0) + H2O -> H+ + 1,2-dioctadecanoyl-sn-glycerol 3-phosphate + Phosphatidylglycerol (dioctadecanoyl, n-C18:0)  (periplasm)

106. Phospholipase A2 (phosphatidate, n-C18:0) (periplasm), EC 3.1.1.4
   H2O + 1,2-dioctadecanoyl-sn-glycerol 3-phosphate -> 1-octadecanoyl-sn-glycerol 3-phosphate + H+ + Octadecanoate (n-C18:0)  (periplasm)

107. Lysophospholipase L1 (2-acylglycerophosphotidate, n-C18:0) (periplasm), EC 3.1.1.5
   1-octadecanoyl-sn-glycerol 3-phosphate + H2O -> Glycerol 3-phosphate + H+ + Octadecanoate (n-C18:0)  (periplasm)
   Genes: WP_089311289.1

108. Cardiolipin synthase (periplasmic, n-C18:1)
   2 Phosphatidylglycerol (dioctadec-11-enoyl, n-C18:1) <-> Cardiolipin (tetraoctadec-11-enoyl, n-C18:1) + Glycerol  (periplasm)
   Genes: WP_089309689.1 or WP_089312337.1

109. Cardiolipin hydrolase (periplasm, n-C18:1)
   Cardiolipin (tetraoctadec-11-enoyl, n-C18:1) + H2O -> H+ + 1,2-dioctadec-11-enoyl-sn-glycerol 3-phosphate + Phosphatidylglycerol (dioctadec-11-enoyl, n-C18:1)  (periplasm)

110. Phospholipase A2 (phosphatidate, n-C18:1) (periplasm)
   H2O + 1,2-dioctadec-11-enoyl-sn-glycerol 3-phosphate -> 1-octadec-11-enoyl-sn-glycerol 3-phosphate + H+ + Octadecenoate (n-C18:1)  (periplasm)

111. Lysophospholipase L1 (2-acylglycerophosphotidate, n-C18:1) (periplasm)
   1-octadec-11-enoyl-sn-glycerol 3-phosphate + H2O -> Glycerol 3-phosphate + H+ + Octadecenoate (n-C18:1)  (periplasm)
   Genes: WP_089311289.1

112. Phosphatidylglycerol phosphate phosphatase (periplasm, n-C18:0), EC 3.1.3.27
   H2O + Phosphatidylglycerophosphate (dioctadecanoyl, n-C18:0) -> Phosphatidylglycerol (dioctadecanoyl, n-C18:0) + Phosphate  (periplasm)

113. Phospholipase A1 (phosphatidylethanolamine, n-C12:0) (periplasm)
   H2O + Phosphatidylethanolamine (didodecanoyl, n-C12:0) -> 2-Acyl-sn-glycero-3-phosphoethanolamine (n-C12:0) + Dodecanoate (n-C12:0) + H+  (periplasm)

114. Phospholipase A1 (phosphatidylethanolamine, n-C14:0) (periplasm)
   H2O + Phosphatidylethanolamine (ditetradecanoyl, n-C14:0) -> 2-Acyl-sn-glycero-3-phosphoethanolamine (n-C14:0) + H+ + Tetradecanoate (n-C14:0)  (periplasm)

115. Phospholipase A1 (phosphatidylethanolamine, n-C14:1) (periplasm)
   H2O + Phosphatidylethanolamine (ditetradec-7-enoyl, n-C14:1) -> 2-Acyl-sn-glycero-3-phosphoethanolamine (n-C14:1) + H+ + Tetradecenoate (n-C14:1)  (periplasm)

116. Phospholipase A1 (phosphatidylethanolamine, n-C16:0) (periplasm), EC 3.1.1.32
   H2O + Phosphatidylethanolamine (dihexadecanoyl, n-C16:0) -> 2-Acyl-sn-glycero-3-phosphoethanolamine (n-C16:0) + H+ + Hexadecanoate (n-C16:0)  (periplasm)

117. Phospholipase A1 (phosphatidylethanolamine, n-C16:1) (periplasm)
   H2O + Phosphatidylethanolamine (dihexadec-9enoyl, n-C16:1) -> 2-Acyl-sn-glycero-3-phosphoethanolamine (n-C16:1) + H+ + Hexadecenoate (n-C16:1)  (periplasm)

118. Phospholipase A1 (phosphatidylethanolamine, n-C18:0) (periplasm), EC 3.1.1.32
   H2O + Phosphatidylethanolamine (dioctadecanoyl, n-C18:0) -> 2-Acyl-sn-glycero-3-phosphoethanolamine (n-C18:0) + H+ + Octadecanoate (n-C18:0)  (periplasm)

119. Phospholipase A1 (phosphatidylethanolamine, n-C18:1) (periplasm)
   H2O + Phosphatidylethanolamine (dioctadec-11-enoyl, n-C18:1) -> 2-Acyl-sn-glycero-3-phosphoethanolamine (n-C18:1) + H+ + Octadecenoate (n-C18:1)  (periplasm)

Subsystem: Glycerophospholipid metabolism